Proteasomal Pup-dependent pathway in Kitasatospora acidiphila

Class: Protein degradation. Proteins placed by automatic annotation (unreviewed entries).

Other members. Genes: prcB (E6W39_33405, A0A540WB01), pup (E6W39_33395, A0A540WB02), pafA (E6W39_33415, A0A540WB46), prcA (E6W39_33410, A0A540WB80)
